# Protein modification > cysteine disulfide formation > endoplasmic reticulum

Organism: Asparagus officinalis
Source: MapMan bin assignment (PLAZA 5.0)

Protein modification > cysteine disulfide formation > endoplasmic reticulum > thiol-disulfide oxidoreductase (ERO) (2):
evm.TU.AsparagusV1_04.1308.V1.1 evm.TU.AsparagusV1_07.2562.V1.1

Protein modification > cysteine disulfide formation > endoplasmic reticulum > protein disulfide isomerase (PDI-M) (1):
evm.TU.AsparagusV1_08.1841.V1.1

Protein modification > cysteine disulfide formation > endoplasmic reticulum > protein disulfide isomerase (PDI-B) (1):
- evm.TU.AsparagusV1_02.695.V1.1

Protein modification > cysteine disulfide formation > endoplasmic reticulum > protein disulfide isomerase (PDI-L) (4):
evm.TU.AsparagusV1_02.647.V1.1, evm.TU.AsparagusV1_04.23.V1.1, evm.TU.AsparagusV1_08.1028.V1.1, evm.TU.AsparagusV1_09.245.V1.1

Protein modification > cysteine disulfide formation > endoplasmic reticulum > protein disulfide isomerase (PDI-A) (2):
evm.TU.AsparagusV1_05.544.V1.1, evm.TU.AsparagusV1_08.3194.V1.1

Protein modification > cysteine disulfide formation > endoplasmic reticulum > protein disulfide isomerase (PDI-S) (2):
evm.TU.AsparagusV1_02.2173.V1.1, evm.TU.AsparagusV1_08.3194.V1.1

Identifier: 18.12.1
Parent bin: Protein modification > cysteine disulfide formation
Child terms with annotated genes: Protein modification > cysteine disulfide formation > endoplasmic reticulum > thiol-disulfide oxidoreductase (ERO) (2); Protein modification > cysteine disulfide formation > endoplasmic reticulum > protein disulfide isomerase (PDI-M) (1); Protein modification > cysteine disulfide formation > endoplasmic reticulum > protein disulfide isomerase (PDI-B) (1); Protein modification > cysteine disulfide formation > endoplasmic reticulum > protein disulfide isomerase (PDI-L) (4); Protein modification > cysteine disulfide formation > endoplasmic reticulum > protein disulfide isomerase (PDI-A) (2); Protein modification > cysteine disulfide formation > endoplasmic reticulum > protein disulfide isomerase (PDI-S) (2)
